Organism: Propionibacterium australiense. Proteins placed by automatic annotation (unreviewed entries).

Member: pyridoxal 5'-phosphate synthase (glutamine hydrolyzing) (EC 4.3.3.6). Genes: pdxS (PROPAUS_0626, A0A383S635)
  aldehydo-D-ribose 5-phosphate + D-glyceraldehyde 3-phosphate + L-glutamine = pyridoxal 5'-phosphate + L-glutamate + phosphate + 3 H2O + H(+) [RHEA:31507]
Member: pyridoxal 5'-phosphate synthase (glutamine hydrolyzing) (EC 4.3.3.6); glutaminase (EC 3.5.1.2). Genes: pdxT (PROPAUS_0627, A0A383S485)
  aldehydo-D-ribose 5-phosphate + D-glyceraldehyde 3-phosphate + L-glutamine = pyridoxal 5'-phosphate + L-glutamate + phosphate + 3 H2O + H(+) [RHEA:31507]
  L-glutamine + H2O = L-glutamate + NH4(+) [RHEA:15889]

Pathway: pyridoxal 5'-phosphate biosynthesis (cofactor biosynthesis) in Propionibacterium australiense.
